Isoleucine, leucine, valine biosynthesis in Gynuella sunshinyii YC6258

Genome GCF_000940805.1 (Gammaproteobacteria); 11 of 11 orthologous groups present.

- IlvA, Threonine deaminase (COG1171; EC 4.3.1.19): YC6258_RS02225 (WP_144407532.1, 341 aa), YC6258_RS10200 (WP_044616895.1, 510 aa)
- IlvB, Acetolactate synthase large subunit (COG0028; EC 2.2.1.6): YC6258_RS07075 (WP_044616394.1, 564 aa), YC6258_RS24175 (WP_044619157.1, 580 aa)
- IlvH, Acetolactate synthase small subunit (COG0440; EC 2.2.1.6): YC6258_RS24170 (WP_044619156.1, 164 aa)
- IlvC, Ketol-acid reductoisomerase (COG0059; EC 1.1.1.86): YC6258_RS24125 (WP_044619149.1, 492 aa)
- IlvD, Dihydroxyacid dehydratase (COG0129; EC 4.2.1.9): YC6258_RS06825 (WP_044616357.1, 609 aa), YC6258_RS13060 (WP_044617377.1, 606 aa)
- LeuA, Isopropylmalate synthase (COG0119; EC 2.3.3.13): YC6258_RS03080 (WP_044615750.1, 567 aa), YC6258_RS08790 (WP_082070623.1, 402 aa)
- LeuC, 3-isopropylmalate dehydratase large subunit (COG0065; EC 4.2.1.33): YC6258_RS13150 (WP_044617392.1, 476 aa)
- LeuD, 3-isopropylmalate dehydratase small subunit (COG0066; EC 4.2.1.33): YC6258_RS13155 (WP_044617393.1, 216 aa)
- IlvE, Branched-chain amino acid aminotransferase (COG0115; EC 2.6.1.42): YC6258_RS08145 (WP_211264654.1, 310 aa), YC6258_RS14700 (WP_082070735.1, 274 aa), YC6258_RS20700 (WP_044618607.1, 311 aa)
- AspB, Alanine aminotransferase (COG0436; EC 2.6.1.2): YC6258_RS07005 (WP_044616384.1, 389 aa), YC6258_RS11735 (WP_044617160.1, 397 aa), YC6258_RS12980 (WP_044617364.1, 404 aa)
- TyrB, Aromatic amino acid transferase (COG1448; EC 2.6.1.57): YC6258_RS14535 (WP_044617623.1, 395 aa), YC6258_RS26430 (WP_044619527.1, 394 aa)
